A KEGG organism pathway
Organism: Paracoccus homiensis (Prokaryotes > Bacteria > Alphaproteobacteria > Paracoccus)
Genes are placed on KEGG's reference pathway by orthology. The organism may not use every step.
Only part of this genome's gene assignments is listed here.

## Reactions
- Propenoyl-CoA <=> 3-Hydroxypropionyl-CoA. 3-Hydroxypropionyl-CoA <=> Propenoyl-CoA + H2O (R03045, EC 4.2.1.17). Catalysed by 3-hydroxyacyl-CoA dehydrogenase / enoyl-CoA hydratase / 3-hydroxybutyryl-CoA epimerase: ACLISE_08970.
- (R)-Methylmalonyl-CoA <=> Succinyl-CoA (R00833, EC 5.4.99.2). Catalysed by methylmalonyl-CoA mutase: scpA (ACLISE_05535).
- (Z)-But-2-ene-1,2,3-tricarboxylate <=> (2S,3R)-3-Hydroxybutane-1,2,3-tricarboxylate. (2S,3R)-3-Hydroxybutane-1,2,3-tricarboxylate <=> (Z)-But-2-ene-1,2,3-tricarboxylate + H2O (R04425, EC 4.2.1.99). Catalysed by aconitate hydratase A / 2-methylisocitrate dehydratase: acnA (ACLISE_04110), acnA (ACLISE_14570).
- Enzyme N6-(dihydrolipoyl)lysine => Enzyme N6-(lipoyl)lysine. Enzyme N6-(dihydrolipoyl)lysine + NAD+ <=> Enzyme N6-(lipoyl)lysine + NADH + H+ (R07618, EC 1.8.1.4). Catalysed by dihydrolipoyl dehydrogenase: lpdA (ACLISE_07400), lpdA (ACLISE_08525).
- Acetyl-CoA => Malonyl-CoA. ATP + Acetyl-CoA + HCO3- <=> ADP + Orthophosphate + Malonyl-CoA (R00742, EC 6.4.1.2). Catalysed by acetyl-CoA carboxylase, biotin carboxylase subunit: accC (ACLISE_05100); acetyl-CoA carboxylase carboxyl transferase subunit beta: accD (ACLISE_11355); acetyl-CoA carboxylase biotin carboxyl carrier protein: accB (ACLISE_05105).
- Succinate <=> Succinyl-CoA. ATP + Succinate + CoA <=> ADP + Orthophosphate + Succinyl-CoA (R00405, EC 6.2.1.5). Catalysed by succinyl-CoA synthetase alpha subunit: sucD (ACLISE_07365); succinyl-CoA synthetase beta subunit: sucC (ACLISE_07360).

This pathway is Propanoate metabolism - Paracoccus homiensis.
KEGG pathway phoi00640
Class: Metabolism > Carbohydrate metabolism
